Glycerol degradation via glycerol kinase pathway in Burkholderia mayonis

Class: Polyol metabolism. Proteins placed by automatic annotation (unreviewed entries).

Sub-pathway: sn-glycerol 3-phosphate from glycerol
Step 1 of 1: glycerol kinase (EC 2.7.1.30). Genes: glpK (WS70_14325, A0A1B4FIW9)
  glycerol + ATP = sn-glycerol 3-phosphate + ADP + H(+) [RHEA:21644]
